A KEGG organism pathway
Organism: Balaenoptera acutorostrata scammoni (minke whale) (Eukaryotes > Animals > Mammals > Artiodactyla)
The steps and any description are KEGG's general ones. This genome's genes are matched to them by orthology.

Interactions and regulation (reference wiring, genes placed by orthology):
- TWF2 activates MYD88.
- TLR2/TLR4 activates MYD88.
- HGF activates MET.
- ITGAL/ITGB2 binds ICAM1.
- CD40LG binds CD40.

Genes:
- TNF (103005897): tumor necrosis factor [K03156]
- CD40 (103015045): CD40 molecule [K03160]
- CD40LG (103011748): CD40 ligand [K03161]
- CR1 (102998630): complement C3b/C4b receptor 1 (Knops blood group) [K04011]
- IL1B (103008438): interleukin 1 beta [K04519]
- LRP1 (103012318): LDL receptor related protein 1 [K04550]
- THBS4 (102998613): thrombospondin 4 [K04659]
- THBS2 (102999752): thrombospondin 2 [K04659]
- COMP (103007252): cartilage oligomeric matrix protein [K04659]
- THBS3 (103007962): thrombospondin 3 [K04659]
- IFNG (103020304): interferon gamma [K04687]
- MYD88 (103011989): myeloid differentiation primary response 88 [K04729]
- MET (103002086): MET proto-oncogene, receptor tyrosine kinase [K05099; EC 2.7.10.1]
- IL6 (103008558): interleukin 6 [K05405]
- IL12A (103003516): interleukin 12A [K05406]
- CSF3 (103005814): colony stimulating factor 3 [K05423]
- IL10 (102998666): interleukin 10 [K05443]
- HGF (102997605): hepatocyte growth factor [K05460]
- IL18 (103002074): interleukin 18 [K05482]
- ITGAL (103015686): integrin subunit alpha L [K05718]
- SDC1 (103005274): syndecan 1 [K06257]
- LOC103018708 (103018708): platelet glycoprotein 4-like [K06259]
- LOC103019875 (103019875): platelet glycoprotein 4-like [K06259]
- ITGB2 (103008120): integrin subunit beta 2 [K06464]
- PECAM1 (103014457): platelet and endothelial cell adhesion molecule 1 [K06471]
- ICAM1 (103020269): intercellular adhesion molecule 1 [K06490]
- SELE (103012945): selectin E [K06494]
- SELP (103011900): selectin P [K06496]
- CD81 (103020460): CD81 molecule [K06508]
- VCAM1 (103002158): vascular cell adhesion molecule 1 [K06527]
- KLRB1 (103009309): killer cell lectin-like receptor subfamily B member 1-like [K06543]
- ACKR1 (103012847): atypical chemokine receptor 1 (Duffy blood group) [K06574]
- GYPC (102998618): glycophorin-C-like [K06576]
- KLRK1 (103007842): killer cell lectin like receptor K1 [K06728]
- CXCL8 (103006782): C-X-C motif chemokine ligand 8 [K10030]
- TLR2 (102998386): toll like receptor 2 [K10159]
- TLR4 (103015759): toll like receptor 4 [K10160]
- TWF2 (103010163): twinfilin actin-binding protein 2 [K10161]
- 103003614: uncharacterized LOC103003614 [K10785]
- TGFB1 (103002687): transforming growth factor beta 1 [K13375]
- TGFB2 (103001453): transforming growth factor beta 2 [K13376]
- TGFB3 (103001029): transforming growth factor beta 3 [K13377]
- 103009910: hemoglobin subunit alpha-like [K13822]
- 103002436: hemoglobin subunit beta-like [K13823]
- 103002708: hemoglobin subunit beta-like [K13823]
- CCL2 (103014608): C-C motif chemokine ligand 2 [K14624]
- SDC2 (103001944): syndecan 2 [K16336]
- THBS1 (103019307): thrombospondin 1 [K16857]
- 103006768: killer cell lectin-like receptor subfamily A [K23459]

Name of this pathway: Malaria - Balaenoptera acutorostrata scammoni (minke whale)
KEGG pathway bacu05144
Class: Human Diseases > Infectious disease: parasitic
